KBase model GCF_000520015.2: Starch and sucrose metabolism
Organism: Chania multitudinisentens RB-25
9 reactions and 9 genes.
The model file names no subsystems; reactions are grouped by the subsystem or pathway that their identifiers have in BiGG, VMH, KEGG or MetaCyc, so a group may be only a fragment of its pathway.

reaction | equation | compartment | EC | gene rule | PMID
maltose glucohydrolase | H2O + Maltose => 2 D-Glucose | cytosol | 3.2.1.20 | Z042_RS10865 or Z042_RS21985 | -
Amylomaltase (maltotetraose) | Maltose + Maltotetraose <=> D-Glucose + Maltopentaose | cytosol | 2.4.1.25, 2.4.1.8, 3.2.1.20 | Z042_RS05590 | -
Amylomaltase (maltopentaose) | Maltose + Maltopentaose <=> D-Glucose + Maltohexaose | cytosol | 2.4.1.25, 2.4.1.8, 3.2.1.20 | Z042_RS05590 | -
alpha,alpha-Trehalose-6-phosphate phosphoglucohydrolase | H2O + Trehalose 6-phosphate <=> D-Glucose + D-glucose-6-phosphate | cytosol | 3.2.1.122, 3.2.1.93 | Z042_RS00200 | -
Amylomaltase (maltotriose) | Maltose + Amylotriose <=> D-Glucose + Maltotetraose | cytosol | 2.4.1.25, 2.4.1.8, 3.2.1.20 | Z042_RS05590 | -
ATP:alpha-D-glucose-1-phosphate adenylyltransferase | ATP + Glucose-1-phosphate <=> PPi + ADPglucose | cytosol | 2.7.7.27 | Z042_RS05490 | -
cellobiose glucohydrolase | H2O + CELB => 2 beta-D-Glucose | cytosol | 3.2.1.21 | Z042_RS18870 and Z042_RS16370 and Z042_RS09455 | -
Maltose-6'-phosphate 6-phosphoglucohydrolase | H2O + maltose-6-phosphate => D-Glucose + D-glucose-6-phosphate | cytosol | 3.2.1.122 | Z042_RS11885 | -
cellobiose glucohydrolase | H2O + CELB => 2 D-Glucose | cytosol | 3.2.1.21, 3.2.1.74 | Z042_RS18870 and Z042_RS16370 and Z042_RS09455 | -